Organism: Pseudomonas cerasi. Proteins placed by automatic annotation (unreviewed entries).

Member: enoyl-[acyl-carrier-protein] reductase (NADH) (EC 1.3.1.9). Genes: fabI (PL963_03657, A0A193SS60)
  a 2,3-saturated acyl-[ACP] + NAD(+) = a (2E)-enoyl-[ACP] + NADH + H(+) [RHEA:10240]
Member: 3-hydroxyacyl-[acyl-carrier-protein] dehydratase (EC 4.2.1.59); trans-2-decenoyl-[acyl-carrier-protein] isomerase (EC 5.3.3.14). Genes: fabA (PL963_03300, A0A193SRF2)
  a (3R)-hydroxyacyl-[ACP] = a (2E)-enoyl-[ACP] + H2O [RHEA:13097]
  (3R)-hydroxydecanoyl-[ACP] = (2E)-decenoyl-[ACP] + H2O [RHEA:41860]
  (2E)-decenoyl-[ACP] = (3Z)-decenoyl-[ACP] [RHEA:23568]
Member: 3-oxoacyl-[acyl-carrier-protein] reductase (EC 1.1.1.100). Genes: fabG1 (PL963_01536, A0A193SLF0)
  a (3R)-hydroxyacyl-[ACP] + NADP(+) = a 3-oxoacyl-[ACP] + NADPH + H(+) [RHEA:17397]
Member: beta-ketoacyl-[acyl-carrier-protein] synthase I (EC 2.3.1.41). Genes: fabB (PL963_03301, A0A193SRM5)
  a fatty acyl-[ACP] + malonyl-[ACP] + H(+) = a 3-oxoacyl-[ACP] + holo-[ACP] + CO2 [RHEA:22836]
  (3Z)-decenoyl-[ACP] + malonyl-[ACP] + H(+) = 3-oxo-(5Z)-dodecenoyl-[ACP] + holo-[ACP] + CO2 [RHEA:54940]
Member: beta-ketoacyl-[acyl-carrier-protein] synthase I (EC 2.3.1.41); beta-ketoacyl-[acyl-carrier-protein] synthase II (EC 2.3.1.179). Genes: fabF1 (PL963_01538, A0A193SM71), fabF3 (PL963_03128, A0A193SRP3)
  a fatty acyl-[ACP] + malonyl-[ACP] + H(+) = a 3-oxoacyl-[ACP] + holo-[ACP] + CO2 [RHEA:22836]
  (9Z)-hexadecenoyl-[ACP] + malonyl-[ACP] + H(+) = 3-oxo-(11Z)-octadecenoyl-[ACP] + holo-[ACP] + CO2 [RHEA:55040]
Other members. Genes: acpP (PL963_01537, A0A193SP11), PL963_02578 (A0A193SPI3), acpP (PL963_04903, A0A193SVJ3), accB (PL963_04494, A0A193SXA3), acpP (PL963_05179, A0A193SYD4)

Pathway: fatty acid biosynthesis (lipid metabolism) in Pseudomonas cerasi.
